Organism: Opitutus terrae PB90-1, genome GCF_000019965.1 (Verrucomicrobiota); 12 of 12 orthologous groups of one pathway present.

- ArgA, N-acetylglutamate synthase (COG1246; EC 2.3.1.1): OTER_RS00760 (WP_012372980.1, 181 aa), OTER_RS05820 (WP_012373968.1, 153 aa), OTER_RS08055 (WP_012374413.1, 184 aa), OTER_RS14155 (WP_012375609.1, 447 aa), OTER_RS20925 (WP_012376945.1, 150 aa)
  L-glutamate + acetyl-CoA = N-acetyl-L-glutamate + CoA + H(+)
- ArgJ, Glutamate N-acetyltransferase (ornithine transacetylase) (COG1364; EC 2.3.1.1;EC 2.3.1.35): OTER_RS03500 (WP_012373519.1, 438 aa)
  L-glutamate + acetyl-CoA = N-acetyl-L-glutamate + CoA + H(+); N(2)-acetyl-L-ornithine + L-glutamate = N-acetyl-L-glutamate + L-ornithine
- ArgB, N-acetylglutamate kinase (COG0548; EC 2.7.2.8): OTER_RS03495 (WP_012373518.1, 292 aa), OTER_RS14155 (WP_012375609.1, 447 aa)
  N-acetyl-L-glutamate + ATP = N-acetyl-L-glutamyl 5-phosphate + ADP
- ArgC, N-acetyl-gamma-glutamylphosphate reductase (COG0002; EC 1.2.1.38): OTER_RS03515 (WP_012373522.1, 341 aa)
  N-acetyl-L-glutamate 5-semialdehyde + phosphate + NADP(+) = N-acetyl-L-glutamyl 5-phosphate + NADPH + H(+)
- ArgD, Acetylornithine aminotransferase (COG0160; EC 2.6.1.11): OTER_RS03130 (WP_012373450.1, 448 aa), OTER_RS09990 (WP_012374794.1, 429 aa)
  N(2)-acetyl-L-ornithine + 2-oxoglutarate = N-acetyl-L-glutamate 5-semialdehyde + L-glutamate
- ArgD, Acetylornithine aminotransferase (COG4992; EC 2.6.1.11;EC 2.6.1.17): OTER_RS03490 (WP_012373517.1, 405 aa)
  N(2)-acetyl-L-ornithine + 2-oxoglutarate = N-acetyl-L-glutamate 5-semialdehyde + L-glutamate; N-succinyl-(2S,6S)-2,6-diaminopimelate + 2-oxoglutarate = (S)-2-succinylamino-6-oxoheptanedioate + L-glutamate
- ArgE, Acetylornithine deacetylase (COG0624; EC 3.5.1.16): OTER_RS04275 (WP_012373673.1, 413 aa), OTER_RS08575 (WP_012374509.1, 387 aa), OTER_RS09265 (WP_052300349.1, 491 aa), OTER_RS14780 (WP_012375734.1, 389 aa), OTER_RS16110 (WP_012375993.1, 457 aa)
  N(2)-acetyl-L-ornithine + H2O = L-ornithine + acetate
- CarA, Carbamoylphosphate synthase small subunit (COG0505; EC 6.3.5.5): OTER_RS09705 (WP_012374735.1, 390 aa)
  hydrogencarbonate + L-glutamine + 2 ATP + H2O = carbamoyl phosphate + L-glutamate + 2 ADP + phosphate + 2 H(+)
- CarB, Carbamoylphosphate synthase large subunit (COG0458; EC 6.3.5.5): OTER_RS03430 (WP_012373506.1, 1095 aa), OTER_RS22870 (WP_012377319.1, 1067 aa)
  hydrogencarbonate + L-glutamine + 2 ATP + H2O = carbamoyl phosphate + L-glutamate + 2 ADP + phosphate + 2 H(+)
- ArgF, Ornithine carbamoyltransferase (COG0078; EC 2.1.3.3): OTER_RS03485 (WP_012373516.1, 317 aa)
  carbamoyl phosphate + L-ornithine = L-citrulline + phosphate + H(+)
- ArgG, Argininosuccinate synthase (COG0137; EC 6.3.4.5): OTER_RS03480 (WP_012373515.1, 408 aa)
  L-citrulline + L-aspartate + ATP = 2-(N(omega)-L-arginino)succinate + AMP + diphosphate + H(+)
- ArgH, Argininosuccinate lyase (COG0165; EC 4.3.2.1): OTER_RS20425 (WP_012376847.1, 470 aa)
  2-(N(omega)-L-arginino)succinate = fumarate + L-arginine

Pathway or system: Arginine biosynthesis.
